# Predicted complex DEFB127-PRDX4
Organism: Homo sapiens
Complex Portal accession: CPX-11622

Components:
PRDX4 (Peroxiredoxin-4, UniProt Q13162)
DEFB127 (Beta-defensin 127, UniProt Q9H1M4)

hu.MAP: huMAP3_11980.1
Evidence: machine learning method evidence used in automatic assertion (ECO:0008004)